A KEGG organism pathway
Organism: Melampsora larici-populina (Eukaryotes > Fungi > Basidiomycetes > Pucciniomycetes)
The steps and any description are KEGG's general ones. This genome's genes are matched to them by orthology.

Genes
MELLADRAFT_47033: hypothetical protein [K10956]
MELLADRAFT_34638: hypothetical protein [K09481]
MELLADRAFT_39902: hypothetical protein [K09481]
MELLADRAFT_93550: hypothetical protein [K07342]
MELLADRAFT_72246: hypothetical protein [K01551; EC 7.3.2.7, 7.3.-.-]
MELLADRAFT_111926: hypothetical protein [K28906]
MELLADRAFT_117855: hypothetical protein [K28907]
MELLADRAFT_70506: hypothetical protein [K17279]
MELLADRAFT_47234: hypothetical protein [K13335]
MELLADRAFT_91873: hypothetical protein [K13336]
MELLADRAFT_71370: hypothetical protein [K13337]
MELLADRAFT_35500: hypothetical protein [K13342]
MELLADRAFT_76645: hypothetical protein [K13342]
MELLADRAFT_50920: hypothetical protein [K13343]
MELLADRAFT_118067: hypothetical protein [K13344]
MELLADRAFT_78843: hypothetical protein [K13344]
MELLADRAFT_84390: hypothetical protein [K06664; EC 2.3.2.27, 2.3.2.36]
MELLADRAFT_84453: hypothetical protein [K13346; EC 2.3.2.27]
MELLADRAFT_87096: hypothetical protein [K13345]
MELLADRAFT_35235: peroxisome assembly protein Pex1p [K13338; EC 3.6.4.-]
MELLADRAFT_123847: putative peroxisomal biogenesis factor 6 [K13339; EC 3.6.4.-]
MELLADRAFT_56116: hypothetical protein [K13352]
MELLADRAFT_108313: hypothetical protein [K17969]
MELLADRAFT_41592: hypothetical protein [K17970]
MELLADRAFT_41749: hypothetical protein [K17065; EC 3.6.5.5]
MELLADRAFT_85522: hypothetical protein [K06030; EC 3.6.5.-]
MELLADRAFT_76648: hypothetical protein [K17775]
MELLADRAFT_102462: hypothetical protein [K01897; EC 6.2.1.3]
MELLADRAFT_116457: hypothetical protein [K01897; EC 6.2.1.3]
MELLADRAFT_76379: hypothetical protein [K01897; EC 6.2.1.3]
MELLADRAFT_46146: hypothetical protein [K00232; EC 1.3.3.6]
MELLADRAFT_46896: hypothetical protein [K00232; EC 1.3.3.6]
MELLADRAFT_77364: hypothetical protein [K14729; EC 4.2.1.-, 1.1.1.-]
MELLADRAFT_84774: peroxisomal hydratase-dehydrogenase-epimerase-like protein [K14729; EC 4.2.1.-, 1.1.1.-]
MELLADRAFT_117759: hypothetical protein [K07513; EC 2.3.1.16]
MELLADRAFT_47782: hypothetical protein [K07513; EC 2.3.1.16]
MELLADRAFT_67960: hypothetical protein [K07513; EC 2.3.1.16]
MELLADRAFT_24356: hypothetical protein [K03781; EC 1.11.1.6]
MELLADRAFT_37031: hypothetical protein [K03781; EC 1.11.1.6]
MELLADRAFT_38712: hypothetical protein [K03781; EC 1.11.1.6]
MELLADRAFT_40594: hypothetical protein [K03781; EC 1.11.1.6]
MELLADRAFT_40847: hypothetical protein [K03781; EC 1.11.1.6]
MELLADRAFT_87433: hypothetical protein [K03781; EC 1.11.1.6]
MELLADRAFT_41456: hypothetical protein [K13237; EC 1.3.1.124]
MELLADRAFT_105390: hypothetical protein [K00624; EC 2.3.1.7]
MELLADRAFT_42869: hypothetical protein [K00624; EC 2.3.1.7]
MELLADRAFT_44686: hypothetical protein [K00624; EC 2.3.1.7]
MELLADRAFT_32216: hypothetical protein [K22133; EC 6.2.1.8]
MELLADRAFT_86745: hypothetical protein [K00031; EC 1.1.1.42]
MELLADRAFT_50605: hypothetical protein [K01647; EC 2.3.3.1]
MELLADRAFT_44122: hypothetical protein [K00026; EC 1.1.1.37]
MELLADRAFT_56433: hypothetical protein [K00026; EC 1.1.1.37]
MELLADRAFT_93407: hypothetical protein [K00026; EC 1.1.1.37]
MELLADRAFT_90486: hypothetical protein [K01638; EC 2.3.3.9]
MELLADRAFT_42972: hypothetical protein [K14454; EC 2.6.1.1]
MELLADRAFT_105205: hypothetical protein [K01705; EC 4.2.1.36]
MELLADRAFT_37535: hypothetical protein [K00486; EC 1.14.13.9]
MELLADRAFT_101681: hypothetical protein [K00006; EC 1.1.1.8]
MELLADRAFT_45576: hypothetical protein [K00383; EC 1.8.1.7]
MELLADRAFT_35938: hypothetical protein [K29001; EC 1.8.5.1, 2.5.1.18]
MELLADRAFT_74871: hypothetical protein [K06944; EC 3.6.5.-]
MELLADRAFT_93938: hypothetical protein [K12200]
MELLADRAFT_39855: hypothetical protein [K15628; EC 7.6.2.4]
MELLADRAFT_45097: hypothetical protein [K15628; EC 7.6.2.4]
MELLADRAFT_116132: hypothetical protein [K13354]
MELLADRAFT_49125: hypothetical protein [K13354]
MELLADRAFT_104974: hypothetical protein [K22138]
MELLADRAFT_104975: hypothetical protein [K22138]
MELLADRAFT_35712: hypothetical protein [K22139]
MELLADRAFT_37260: hypothetical protein [K22139]
MELLADRAFT_73392: hypothetical protein [K05863]

The pathway described above: Peroxisome - yeast - Melampsora larici-populina
KEGG pathway mlr04149
Class: Cellular Processes > Transport and catabolism
